LPS lipid A biosynthesis in Nocardioides marinus

Class: Bacterial outer membrane biogenesis. Proteins placed by automatic annotation (unreviewed entries).

Member: UDP-N-acetylglucosamine diphosphorylase (EC 2.7.7.23); glucosamine-1-phosphate N-acetyltransferase (EC 2.3.1.157). Genes: glmU (BKA05_000589, A0A7Y9YBZ1)
  N-acetyl-alpha-D-glucosamine 1-phosphate + UTP + H(+) = UDP-N-acetyl-alpha-D-glucosamine + diphosphate [RHEA:13509]
  alpha-D-glucosamine 1-phosphate + acetyl-CoA = N-acetyl-alpha-D-glucosamine 1-phosphate + CoA + H(+) [RHEA:13725]
